Nucleotide interconversion in Bifidobacterium coryneforme Bma6
Subsystem of AGORA2 Bifidobacterium coryneforme Bma6, a genome-scale metabolic model of Bifidobacterium coryneforme Bma6, version 2.01. It holds 32 reactions and 21 genes.

- AMP + ATP <=> 2 ADP in the cytosol. Adenylate Kinase (EC 2.7.4.3), encoded by Bifidobacterium_coryneforme_Bma6__.RAST.CDS.1144.
- ADPribose + H2O => AMP + 2 H+ + alpha-D-Ribose 5-phosphate in the cytosol. ADPribose Diphosphatase (EC 3.6.1.13), encoded by Bifidobacterium_coryneforme_Bma6__.RAST.CDS.313 or Bifidobacterium_coryneforme_Bma6__.RAST.CDS.779.
- L-aspartate + GTP + IMP => N6-(1,2-Dicarboxyethyl)-AMP + GDP + 2 H+ + phosphate in the cytosol. Adenylosuccinate Synthase (EC 6.3.4.4), encoded by Bifidobacterium_coryneforme_Bma6__.RAST.CDS.1396.
- H2O + adenosine 3,5-bismonophosphate(4-) => AMP + phosphate in the cytosol. 3, 5-Bisphosphate Nucleotidase (EC 3.1.3.7, 3.1.3.97), no gene assigned.
- ATP + dGMP <=> ADP + dGDP in the cytosol. Deoxyguanylate Kinase (dGMP:ATP) (EC 2.7.4.12, 2.7.4.13, 2.7.4.8), encoded by Bifidobacterium_coryneforme_Bma6__.RAST.CDS.947.
- Guanosine + H2O => Guanine + D-ribose in the cytosol. Guanosine ribohydrolase (EC 3.2.2.1), encoded by Bifidobacterium_coryneforme_Bma6__.RAST.CDS.396 or Bifidobacterium_coryneforme_Bma6__.RAST.CDS.1399.
- H2O + IMP + NAD+ => H+ + NADH + Xanthosine 5-phosphate in the cytosol. IMP Dehydrogenase (EC 1.1.1.205), encoded by Bifidobacterium_coryneforme_Bma6__.RAST.CDS.616 or Bifidobacterium_coryneforme_Bma6__.RAST.CDS.1053.
- ATP + L-glutamine + H2O + Xanthosine 5-phosphate => AMP + L-glutamate + GMP + 2 H+ + Diphosphate in the cytosol. GMP Synthase (EC 6.3.5.2), encoded by Bifidobacterium_coryneforme_Bma6__.RAST.CDS.769 or Bifidobacterium_coryneforme_Bma6__.RAST.CDS.265.
- ATP + GMP <=> ADP + GDP in the cytosol. Guanylate Kinase (GMP:ATP) (EC 2.7.4.8), encoded by Bifidobacterium_coryneforme_Bma6__.RAST.CDS.947.
- dATP + GMP <=> dADP + GDP in the cytosol. guanylate kinase (GMPdATP) (EC 2.7.4.8), encoded by Bifidobacterium_coryneforme_Bma6__.RAST.CDS.947.
- ATP + dAMP(2-) <=> ADP + dADP in the cytosol. ATP:AMP Phosphotransferase Ec:2.7.4.11, encoded by Bifidobacterium_coryneforme_Bma6__.RAST.CDS.1144.
- H2O + Inosine => Hypoxanthine + D-ribose in the cytosol. Inosine hydrolase (EC 3.2.2.8), encoded by Bifidobacterium_coryneforme_Bma6__.RAST.CDS.396 or Bifidobacterium_coryneforme_Bma6__.RAST.CDS.1399.
- ATP + GDP <=> ADP + GTP in the cytosol. Nucleoside-Diphosphate Kinase (ATP:GDP) (EC 2.7.4.6), no gene assigned.
- ATP + UDP <=> ADP + UTP in the cytosol. Nucleoside-Diphosphate Kinase (ATP:UDP) (EC 2.7.4.6), no gene assigned.
- ATP + Ammonium + UTP => ADP + CTP + 2 H+ + phosphate in the cytosol. CTP Synthase (NH3) (EC 6.3.4.2), encoded by Bifidobacterium_coryneforme_Bma6__.RAST.CDS.751.
- CTP + H2O + H+ => Ammonium + UTP in the cytosol. dCTP deaminase (EC 3.5.4.13), encoded by Bifidobacterium_coryneforme_Bma6__.RAST.CDS.1402.
- Reduced thioredoxin + UTP => dUTP + H2O + Oxidized thioredoxin in the cytosol. ribonucleoside-triphosphate reductase (UTP) (EC 1.17.4.2), encoded by Bifidobacterium_coryneforme_Bma6__.RAST.CDS.222.
- CTP + Reduced thioredoxin => dCTP + H2O + Oxidized thioredoxin in the cytosol. ribonucleoside-triphosphate reductase (CTP) (EC 1.17.4.2), encoded by Bifidobacterium_coryneforme_Bma6__.RAST.CDS.222.
- dCTP + H2O + H+ => dUTP + Ammonium in the cytosol. dCTP deaminase (EC 3.5.4.13), encoded by Bifidobacterium_coryneforme_Bma6__.RAST.CDS.1402.
- ADP + Reduced thioredoxin => dADP + H2O + Oxidized thioredoxin in the cytosol. Ribonucleoside-Diphosphate Reductase (ADP) (EC 1.17.4.1), encoded by Bifidobacterium_coryneforme_Bma6__.RAST.CDS.1188 and Bifidobacterium_coryneforme_Bma6__.RAST.CDS.1187 and (Bifidobacterium_coryneforme_Bma6__.RAST.CDS.1189 or Bifidobacterium_coryneforme_Bma6__.RAST.CDS.1185).
- GDP + Reduced thioredoxin => dGDP + H2O + Oxidized thioredoxin in the cytosol. Ribonucleoside-Diphosphate Reductase (GDP) (EC 1.17.4.1), encoded by (Bifidobacterium_coryneforme_Bma6__.RAST.CDS.1185 or Bifidobacterium_coryneforme_Bma6__.RAST.CDS.1189) and Bifidobacterium_coryneforme_Bma6__.RAST.CDS.1187 and Bifidobacterium_coryneforme_Bma6__.RAST.CDS.1188.
- CDP + Reduced thioredoxin => dCDP + H2O + Oxidized thioredoxin in the cytosol. Ribonucleoside-Diphosphate Reductase (CDP) (EC 1.17.4.1), encoded by (Bifidobacterium_coryneforme_Bma6__.RAST.CDS.1185 or Bifidobacterium_coryneforme_Bma6__.RAST.CDS.1189) and Bifidobacterium_coryneforme_Bma6__.RAST.CDS.1187 and Bifidobacterium_coryneforme_Bma6__.RAST.CDS.1188.
- Reduced thioredoxin + UDP => dUDP + H2O + Oxidized thioredoxin in the cytosol. Ribonucleoside-Diphosphate Reductase (UDP) (EC 1.17.4.1), encoded by Bifidobacterium_coryneforme_Bma6__.RAST.CDS.1188 and Bifidobacterium_coryneforme_Bma6__.RAST.CDS.1187 and (Bifidobacterium_coryneforme_Bma6__.RAST.CDS.1185 or Bifidobacterium_coryneforme_Bma6__.RAST.CDS.1189).
- ATP + Reduced thioredoxin => dATP + H2O + Oxidized thioredoxin in the cytosol. ribonucleoside-triphosphate reductase (ATP) (EC 1.17.4.2), encoded by Bifidobacterium_coryneforme_Bma6__.RAST.CDS.222.
- GTP + Reduced thioredoxin => dGTP + H2O + Oxidized thioredoxin in the cytosol. ribonucleoside-triphosphate reductase (GTP) (EC 1.17.4.2), encoded by Bifidobacterium_coryneforme_Bma6__.RAST.CDS.222.
- dGTP + H2O => Deoxyguanosine + triphosphate(5-) in the cytosol. Nucleoside triphosphate tripolyhydrolase (EC 3.1.5.1), encoded by Bifidobacterium_coryneforme_Bma6__.RAST.CDS.1017.
- AMP + triphosphate(5-) <=> ADP + Diphosphate in the cytosol. adenylate kinase (Inorganic triphosphate) (EC 2.7.4.3), encoded by Bifidobacterium_coryneforme_Bma6__.RAST.CDS.1144.
- dUMP + 5,10-Methylenetetrahydrofolate => 7,8-Dihydrofolate + dTMP in the cytosol. Thymidylate Synthase (EC 2.1.1.45), encoded by Bifidobacterium_coryneforme_Bma6__.RAST.CDS.1083.
- ATP + dTMP => ADP + dTDP in the cytosol. DTMP Kinase (EC 2.7.4.12, 2.7.4.13, 2.7.4.9), encoded by Bifidobacterium_coryneforme_Bma6__.RAST.CDS.1308.
- ATP + dTDP <=> ADP + dTTP in the cytosol. Nucleoside-Diphosphate Kinase (ATP:dTDP) (EC 2.7.4.6), no gene assigned.
- ATP + UMP => ADP + UDP in the cytosol. uridylate kinase (UMP) (EC 2.7.4.22), no gene assigned.
- H2O + xanthosine => D-ribose + Xanthine in the cytosol. Xanthosine hydrolase (EC 3.2.2.8), encoded by Bifidobacterium_coryneforme_Bma6__.RAST.CDS.396 or Bifidobacterium_coryneforme_Bma6__.RAST.CDS.1399.

Genes: Bifidobacterium_coryneforme_Bma6__.RAST.CDS.1144, Bifidobacterium_coryneforme_Bma6__.RAST.CDS.313, Bifidobacterium_coryneforme_Bma6__.RAST.CDS.779, Bifidobacterium_coryneforme_Bma6__.RAST.CDS.1396, Bifidobacterium_coryneforme_Bma6__.RAST.CDS.751, Bifidobacterium_coryneforme_Bma6__.RAST.CDS.1402, Bifidobacterium_coryneforme_Bma6__.RAST.CDS.947, Bifidobacterium_coryneforme_Bma6__.RAST.CDS.1308, Bifidobacterium_coryneforme_Bma6__.RAST.CDS.769, Bifidobacterium_coryneforme_Bma6__.RAST.CDS.265, Bifidobacterium_coryneforme_Bma6__.RAST.CDS.396, Bifidobacterium_coryneforme_Bma6__.RAST.CDS.1399, Bifidobacterium_coryneforme_Bma6__.RAST.CDS.616, Bifidobacterium_coryneforme_Bma6__.RAST.CDS.1053, Bifidobacterium_coryneforme_Bma6__.RAST.CDS.1017, Bifidobacterium_coryneforme_Bma6__.RAST.CDS.1188, Bifidobacterium_coryneforme_Bma6__.RAST.CDS.1187, Bifidobacterium_coryneforme_Bma6__.RAST.CDS.1189, Bifidobacterium_coryneforme_Bma6__.RAST.CDS.1185, Bifidobacterium_coryneforme_Bma6__.RAST.CDS.222, Bifidobacterium_coryneforme_Bma6__.RAST.CDS.1083